A KEGG organism pathway
Organism: Burkholderia ambifaria AMMD (Prokaryotes > Bacteria > Betaproteobacteria > Burkholderia)
The steps and any description are KEGG's general ones. This genome's genes are matched to them by orthology.

Reaction sequence 1:
Step 1: Pyruvate + Thiamin diphosphate => 2-(alpha-Hydroxyethyl)thiamine diphosphate. Pyruvate + Thiamin diphosphate <=> 2-(alpha-Hydroxyethyl)thiamine diphosphate + CO2 (R00014, EC 1.2.4.1). Catalysed by pyruvate dehydrogenase E1 component: Bamb_2174, Bamb_6501.
Step 2: 2-(alpha-Hydroxyethyl)thiamine diphosphate + Enzyme N6-(lipoyl)lysine <=> [Dihydrolipoyllysine-residue acetyltransferase] S-acetyldihydrolipoyllysine + Thiamin diphosphate (R03270, EC 1.2.4.1). Catalysed by pyruvate dehydrogenase E1 component: Bamb_2174, Bamb_6501.
Step 3: [Dihydrolipoyllysine-residue acetyltransferase] S-acetyldihydrolipoyllysine => Acetyl-CoA + Enzyme N6-(dihydrolipoyl)lysine. Acetyl-CoA + Enzyme N6-(dihydrolipoyl)lysine <=> CoA + [Dihydrolipoyllysine-residue acetyltransferase] S-acetyldihydrolipoyllysine (R02569, EC 2.3.1.12). Catalysed by pyruvate dehydrogenase E2 component (dihydrolipoyllysine-residue acetyltransferase): Bamb_1775, Bamb_2173, Bamb_6502.
  Alternative to steps 1-3: Pyruvate => Acetyl-CoA. Pyruvate + CoA + NAD+ <=> Acetyl-CoA + CO2 + NADH + H+ (R00209, EC 1.2.1.104). Catalysed by pyruvate dehydrogenase E1 component: Bamb_2174, Bamb_6501; dihydrolipoyl dehydrogenase: Bamb_1126, Bamb_1392, Bamb_1974, Bamb_2172, Bamb_6503; pyruvate dehydrogenase E2 component (dihydrolipoyllysine-residue acetyltransferase): Bamb_1775, Bamb_2173, Bamb_6502.
Step 4: Enzyme N6-(dihydrolipoyl)lysine <=> Enzyme N6-(lipoyl)lysine. Enzyme N6-(dihydrolipoyl)lysine + NAD+ <=> Enzyme N6-(lipoyl)lysine + NADH + H+ (R07618, EC 1.8.1.4). Catalysed by dihydrolipoyl dehydrogenase: Bamb_1126, Bamb_1392, Bamb_1974, Bamb_2172, Bamb_6503.

Reaction sequence 2:
Step 1: Octanoyl-[acp] => [Lipoyl-carrier protein E2]-N6-octanoyl-L-lysine. Octanoyl-[acp] + Lipoyl-carrier protein E2 <=> [Lipoyl-carrier protein E2]-N6-octanoyl-L-lysine + Acyl-carrier protein (R12427, EC 2.3.1.181). Catalysed by lipoyl(octanoyl) transferase: Bamb_2938.
Step 2: [Lipoyl-carrier protein E2]-N6-octanoyl-L-lysine => Enzyme N6-(dihydrolipoyl)lysine. [Lipoyl-carrier protein E2]-N6-octanoyl-L-lysine + [Fe-S] cluster scaffold protein carrying a [4Fe-4S]2+ cluster + 2 S-Adenosyl-L-methionine + 2 Reduced [2Fe-2S] ferredoxin + 8 H+ <=> Enzyme N6-(dihydrolipoyl)lysine + [Fe-S] cluster scaffold protein + 2 Hydrogen sulfide + 4 Fe2+ + 2 L-Methionine + 2 5'-Deoxyadenosine + 2 Oxidized [2Fe-2S] ferredoxin (R12423, EC 2.8.1.8). Catalysed by lipoyl synthase: Bamb_1774, Bamb_2937.
Step 3: From the substrate of step 1: Octanoyl-[acp] => [Glycine cleavage system H]-N6-octanoyl-L-lysine. Octanoyl-[acp] + Glycine cleavage system H <=> [Glycine cleavage system H]-N6-octanoyl-L-lysine + Acyl-carrier protein (R12428, EC 2.3.1.181). Catalysed by lipoyl(octanoyl) transferase: Bamb_2938.
Step 4: [Glycine cleavage system H]-N6-octanoyl-L-lysine => Dihydrolipoylprotein. [Glycine cleavage system H]-N6-octanoyl-L-lysine + [Fe-S] cluster scaffold protein carrying a [4Fe-4S]2+ cluster + 2 S-Adenosyl-L-methionine + 2 Reduced [2Fe-2S] ferredoxin + 8 H+ <=> Dihydrolipoylprotein + [Fe-S] cluster scaffold protein + 2 Hydrogen sulfide + 4 Fe2+ + 2 L-Methionine + 2 5'-Deoxyadenosine + 2 Oxidized [2Fe-2S] ferredoxin (R12424, EC 2.8.1.8). Catalysed by lipoyl synthase: Bamb_1774, Bamb_2937.

Reaction sequence 3:
Step 1: Glycine + Lipoylprotein <=> [Protein]-S8-aminomethyldihydrolipoyllysine + CO2 (R03425, EC 1.4.4.2). Catalysed by glycine cleavage system P protein (glycine dehydrogenase): Bamb_0131.
Step 2: [Protein]-S8-aminomethyldihydrolipoyllysine + Tetrahydrofolate <=> Dihydrolipoylprotein + 5,10-Methylenetetrahydrofolate + Ammonia (R04125, EC 2.1.2.10). Catalysed by glycine cleavage system T protein (aminomethyltransferase): Bamb_0133.
Step 3: Dihydrolipoylprotein <=> Lipoylprotein. Dihydrolipoylprotein + NAD+ <=> Lipoylprotein + NADH + H+ (R03815, EC 1.8.1.4). Catalysed by dihydrolipoyl dehydrogenase: Bamb_1126, Bamb_1392, Bamb_1974, Bamb_2172, Bamb_6503.
Step 4: From the substrate of step 2: Glycine + Tetrahydrofolate => Ammonia + 5,10-Methylenetetrahydrofolate. Glycine + Tetrahydrofolate + NAD+ <=> 5,10-Methylenetetrahydrofolate + Ammonia + CO2 + NADH + H+ (R01221, EC 1.4.1.27). Catalysed by glycine cleavage system P protein (glycine dehydrogenase): Bamb_0131; dihydrolipoyl dehydrogenase: Bamb_1126, Bamb_1392, Bamb_1974, Bamb_2172, Bamb_6503; glycine cleavage system T protein (aminomethyltransferase): Bamb_0133; glycine cleavage system H protein: Bamb_0132.

Further reactions:
  Links Enzyme N6-(dihydrolipoyl)lysine + 2-Methylpropanoyl-CoA and [Dihydrolipoyllysine-residue (2-methylpropanoyl)transferase] S-(2-methylpropanoyl)dihydrolipoyllysine. 2-Methylpropanoyl-CoA + Enzyme N6-(dihydrolipoyl)lysine <=> CoA + [Dihydrolipoyllysine-residue (2-methylpropanoyl)transferase] S-(2-methylpropanoyl)dihydrolipoyllysine (R02662, EC 2.3.1.168). Catalysed by 2-oxoisovalerate dehydrogenase E2 component (dihydrolipoyl transacylase): Bamb_1125.
  Links Enzyme N6-(dihydrolipoyl)lysine + (S)-2-Methylbutanoyl-CoA and [Dihydrolipoyllysine-residue (2-methylpropanoyl)transferase] S-(2-methylbutanoyl)dihydrolipoyllysine. (S)-2-Methylbutanoyl-CoA + Enzyme N6-(dihydrolipoyl)lysine <=> CoA + [Dihydrolipoyllysine-residue (2-methylpropanoyl)transferase] S-(2-methylbutanoyl)dihydrolipoyllysine (R03174, EC 2.3.1.168). Catalysed by 2-oxoisovalerate dehydrogenase E2 component (dihydrolipoyl transacylase): Bamb_1125.
  Links Enzyme N6-(dihydrolipoyl)lysine + 3-Methylbutanoyl-CoA and [Dihydrolipoyllysine-residue (2-methylpropanoyl)transferase] S-(3-methylbutanoyl)dihydrolipoyllysine. 3-Methylbutanoyl-CoA + Enzyme N6-(dihydrolipoyl)lysine <=> CoA + [Dihydrolipoyllysine-residue (2-methylpropanoyl)transferase] S-(3-methylbutanoyl)dihydrolipoyllysine (R04097, EC 2.3.1.168). Catalysed by 2-oxoisovalerate dehydrogenase E2 component (dihydrolipoyl transacylase): Bamb_1125.
  2-Oxoglutarate + Thiamin diphosphate => 3-Carboxy-1-hydroxypropyl-ThPP. 2-Oxoglutarate + Thiamin diphosphate <=> 3-Carboxy-1-hydroxypropyl-ThPP + CO2 (R00621, EC 1.2.4.2). Catalysed by 2-oxoglutarate dehydrogenase E1 component: Bamb_1390.
  3-Carboxy-1-hydroxypropyl-ThPP + Enzyme N6-(lipoyl)lysine <=> [Dihydrolipoyllysine-residue succinyltransferase] S-succinyldihydrolipoyllysine + Thiamin diphosphate (R03316, EC 1.2.4.2). Catalysed by 2-oxoglutarate dehydrogenase E1 component: Bamb_1390.
  Links Thiamin diphosphate + 3-Methyl-2-oxobutanoic acid and 2-Methyl-1-hydroxypropyl-ThPP. 3-Methyl-2-oxobutanoic acid + Thiamin diphosphate <=> 2-Methyl-1-hydroxypropyl-ThPP + CO2 (R07599, EC 1.2.4.4). Catalysed by 2-oxoisovalerate dehydrogenase E1 component subunit alpha: Bamb_1123; 2-oxoisovalerate dehydrogenase E1 component subunit beta: Bamb_1124.
  Links 2-Methyl-1-hydroxypropyl-ThPP + Enzyme N6-(lipoyl)lysine and Thiamin diphosphate + [Dihydrolipoyllysine-residue (2-methylpropanoyl)transferase] S-(2-methylpropanoyl)dihydrolipoyllysine. 2-Methyl-1-hydroxypropyl-ThPP + Enzyme N6-(lipoyl)lysine <=> [Dihydrolipoyllysine-residue (2-methylpropanoyl)transferase] S-(2-methylpropanoyl)dihydrolipoyllysine + Thiamin diphosphate (R07600, EC 1.2.4.4). Catalysed by 2-oxoisovalerate dehydrogenase E1 component subunit alpha: Bamb_1123; 2-oxoisovalerate dehydrogenase E1 component subunit beta: Bamb_1124.
  Links Thiamin diphosphate + 4-Methyl-2-oxopentanoate and 3-Methyl-1-hydroxybutyl-ThPP. 4-Methyl-2-oxopentanoate + Thiamin diphosphate <=> 3-Methyl-1-hydroxybutyl-ThPP + CO2 (R07601, EC 1.2.4.4). Catalysed by 2-oxoisovalerate dehydrogenase E1 component subunit alpha: Bamb_1123; 2-oxoisovalerate dehydrogenase E1 component subunit beta: Bamb_1124.
  Links 3-Methyl-1-hydroxybutyl-ThPP + Enzyme N6-(lipoyl)lysine and Thiamin diphosphate + [Dihydrolipoyllysine-residue (2-methylpropanoyl)transferase] S-(3-methylbutanoyl)dihydrolipoyllysine. 3-Methyl-1-hydroxybutyl-ThPP + Enzyme N6-(lipoyl)lysine <=> [Dihydrolipoyllysine-residue (2-methylpropanoyl)transferase] S-(3-methylbutanoyl)dihydrolipoyllysine + Thiamin diphosphate (R07602, EC 1.2.4.4). Catalysed by 2-oxoisovalerate dehydrogenase E1 component subunit alpha: Bamb_1123; 2-oxoisovalerate dehydrogenase E1 component subunit beta: Bamb_1124.
  Links Thiamin diphosphate + (S)-3-Methyl-2-oxopentanoic acid and 2-Methyl-1-hydroxybutyl-ThPP. (S)-3-Methyl-2-oxopentanoic acid + Thiamin diphosphate <=> 2-Methyl-1-hydroxybutyl-ThPP + CO2 (R07603, EC 1.2.4.4). Catalysed by 2-oxoisovalerate dehydrogenase E1 component subunit alpha: Bamb_1123; 2-oxoisovalerate dehydrogenase E1 component subunit beta: Bamb_1124.
  Links 2-Methyl-1-hydroxybutyl-ThPP + Enzyme N6-(lipoyl)lysine and Thiamin diphosphate + [Dihydrolipoyllysine-residue (2-methylpropanoyl)transferase] S-(2-methylbutanoyl)dihydrolipoyllysine. 2-Methyl-1-hydroxybutyl-ThPP + Enzyme N6-(lipoyl)lysine <=> [Dihydrolipoyllysine-residue (2-methylpropanoyl)transferase] S-(2-methylbutanoyl)dihydrolipoyllysine + Thiamin diphosphate (R07604, EC 1.2.4.4). Catalysed by 2-oxoisovalerate dehydrogenase E1 component subunit alpha: Bamb_1123; 2-oxoisovalerate dehydrogenase E1 component subunit beta: Bamb_1124.
  [Dihydrolipoyllysine-residue succinyltransferase] S-glutaryldihydrolipoyllysine => Enzyme N6-(dihydrolipoyl)lysine + Glutaryl-CoA. Glutaryl-CoA + Enzyme N6-(dihydrolipoyl)lysine <=> CoA + [Dihydrolipoyllysine-residue succinyltransferase] S-glutaryldihydrolipoyllysine (R02571, EC 2.3.1.61). Catalysed by 2-oxoglutarate dehydrogenase E2 component (dihydrolipoamide succinyltransferase): Bamb_1391.
  [Dihydrolipoyllysine-residue succinyltransferase] S-succinyldihydrolipoyllysine => Succinyl-CoA + Enzyme N6-(dihydrolipoyl)lysine. Succinyl-CoA + Enzyme N6-(dihydrolipoyl)lysine <=> CoA + [Dihydrolipoyllysine-residue succinyltransferase] S-succinyldihydrolipoyllysine (R02570, EC 2.3.1.61). Catalysed by 2-oxoglutarate dehydrogenase E2 component (dihydrolipoamide succinyltransferase): Bamb_1391.

The pathway described above: Lipoic acid metabolism - Burkholderia ambifaria AMMD
KEGG pathway bam00785
Class: Metabolism > Metabolism of cofactors and vitamins

Modules complete in this genome:
  Glycine cleavage system (M00621)
  Pyruvate oxidation, pyruvate => acetyl-CoA (M00307)
  Lipoic acid biosynthesis, plants and bacteria, octanoyl-ACP => dihydrolipoyl-E2/H (M00881)
